Pathway: Glycosphingolipid biosynthesis - lacto and neolacto series - Oreochromis niloticus (Nile tilapia)
KEGG pathway onl00601
Organism: Oreochromis niloticus (Nile tilapia) (Eukaryotes > Animals > Fishes > other Teleostei)
Projected from a reference pathway through KEGG orthologs, so not all of it need apply to this organism.
Class: Metabolism > Glycan biosynthesis and metabolism

Glycosphingolipid biosynthesis, lacto-series, LacCer => Lc4Cer (module M00070, complete in this genome):
1) Lactosylceramide => Lc3Cer. UDP-N-acetyl-D-glucosamine + Lactosylceramide <=> UDP + Lc3Cer (R05971, EC 2.4.1.206). Catalysed by beta-1,3-N-acetylglucosaminyltransferase 5: b3gnt5b (100706077), b3gnt5a (102082918).
2) Lc3Cer => Lc4Cer. UDP-D-galactose + Lc3Cer <=> UDP + Lc4Cer (R06006, EC 2.4.1.86). Catalysed by beta-1,3-galactosyltransferase 1: 100690528, b3galt1b (100706023); beta-1,3-galactosyltransferase 2: 100691756, 100692029, b3galt8 (100693393), 100694887, 100703099, 100708648, b3galt2 (100710958), 102075538, 102078163, 102082030.

Further reactions:
* Lc3Cer => Paragloboside. UDP-D-galactose + Lc3Cer <=> UDP + Paragloboside (R05977, EC 2.4.1.275, 2.4.1.-). Catalysed by beta-1,4-galactosyltransferase 1: 100691259, b4galt1l (100692426), 100692970; beta-1,4-galactosyltransferase 2: b4galt2 (100711524); beta-1,4-galactosyltransferase 3: si:dkey-199f5.8 (100690937), b4galt3 (100694871); beta-1,4-galactosyltransferase 4: b4galt4 (100692349).
* Lc4Cer => 3'-isoLM1. CMP-N-acetylneuraminate + Lc4Cer <=> CMP + 3'-isoLM1 (R06153, EC 2.4.3.6). Catalysed by N-acetyllactosaminide alpha-2,3-sialyltransferase (sialyltransferase 6): st3gal3b (100697741); beta-galactoside alpha-2,3-sialyltransferase (sialyltransferase 4C): st3gal4 (100710478).
* Paragloboside => nLc5Cer. UDP-N-acetyl-D-glucosamine + Paragloboside <=> UDP + nLc5Cer (R05975, EC 2.4.1.149). Catalysed by N-acetyllactosaminide beta-1,3-N-acetylglucosaminyltransferase: 100692524, b3gnt2a (100700614), 100709040, b3gnt2b (100712515), 109194920; beta-1,3-N-acetylglucosaminyltransferase 3: 100700249, 100710618, b3gnt3 (102077342).
* nLc5Cer => nLc6Cer. UDP-D-galactose + nLc5Cer <=> UDP + nLc6Cer (R06033, EC 2.4.1.-). Catalysed by beta-1,4-galactosyltransferase 1: 100691259, b4galt1l, 100692970; beta-1,4-galactosyltransferase 3: si:dkey-199f5.8, b4galt3; beta-1,4-galactosyltransferase 4: b4galt4.
* nLc6Cer => nLc7Cer. UDP-N-acetyl-D-glucosamine + nLc6Cer <=> UDP + nLc7Cer (R05974, EC 2.4.1.149). Catalysed by N-acetyllactosaminide beta-1,3-N-acetylglucosaminyltransferase: 100692524, b3gnt2a, 100709040, b3gnt2b, 109194920; beta-1,3-N-acetylglucosaminyltransferase 3: 100700249, 100710618, b3gnt3.
* VI2Fuc-nLc6 => (Gal)3 (Glc)1 (GlcNAc)2 (LFuc)2 (Cer)1. GDP-L-fucose + VI2Fuc-nLc6 <=> GDP + G00081 (R06076, EC 2.4.1.152). Catalysed by 4-galactosyl-N-acetylglucosaminide 3-alpha-L-fucosyltransferase: 100697219, 100697405, 100703945, 100707879, 100708150, 100708772, fut9a (106098048), 106098049, 109204044, 109204126; galactoside alpha-1,3-fucosyltransferase 4: 100706777.
* (Gal)3 (Glc)1 (GlcNAc)2 (LFuc)2 (Cer)1 => Trifucosyl Lewis y. GDP-L-fucose + G00081 <=> GDP + Trifucosyl Lewis y (R06227, EC 2.4.1.152, 2.4.1.-). Catalysed by 4-galactosyl-N-acetylglucosaminide 3-alpha-L-fucosyltransferase: 100697219, 100697405, 100703945, 100707879, 100708150, 100708772, fut9a, 106098049, 109204044, 109204126; galactoside alpha-1,3-fucosyltransferase 4: 100706777.
* nLc6Cer => V3Fuc-nLc6Cer. GDP-L-fucose + nLc6Cer <=> GDP + V3Fuc-nLc6Cer (R06038, EC 2.4.1.152, 2.4.1.-). Catalysed by 4-galactosyl-N-acetylglucosaminide 3-alpha-L-fucosyltransferase: 100697219, 100697405, 100703945, 100707879, 100708150, 100708772, fut9a, 106098049, 109204044, 109204126; galactoside alpha-1,3-fucosyltransferase 4: 100706777.
* V3Fuc-nLc6Cer => V3Fuc,III3Fuc-nLc6Cer. GDP-L-fucose + V3Fuc-nLc6Cer <=> GDP + V3Fuc,III3Fuc-nLc6Cer (R06221, EC 2.4.1.152, 2.4.1.-). Catalysed by 4-galactosyl-N-acetylglucosaminide 3-alpha-L-fucosyltransferase: 100697219, 100697405, 100703945, 100707879, 100708150, 100708772, fut9a, 106098049, 109204044, 109204126; galactoside alpha-1,3-fucosyltransferase 4: 100706777.
* nLc6Cer => III3Fuc-nLc6Cer. GDP-L-fucose + nLc6Cer <=> GDP + III3Fuc-nLc6Cer (R06230, EC 2.4.1.152, 2.4.1.-). Catalysed by 4-galactosyl-N-acetylglucosaminide 3-alpha-L-fucosyltransferase: 100697219, 100697405, 100703945, 100707879, 100708150, 100708772, fut9a, 106098049, 109204044, 109204126; galactoside alpha-1,3-fucosyltransferase 4: 100706777.
* IV2Fuc-nLc4Cer => III3,IV2Fuc-nLc4Cer. GDP-L-fucose + IV2Fuc-nLc4Cer <=> GDP + III3,IV2Fuc-nLc4Cer (R06095, EC 2.4.1.152, 2.4.1.-). Catalysed by 4-galactosyl-N-acetylglucosaminide 3-alpha-L-fucosyltransferase: 100697219, 100697405, 100703945, 100707879, 100708150, 100708772, fut9a, 106098049, 109204044, 109204126; galactoside alpha-1,3-fucosyltransferase 4: 100706777.
* Paragloboside => III3Fuc-nLc4Cer. GDP-L-fucose + Paragloboside <=> GDP + III3Fuc-nLc4Cer (R06025, EC 2.4.1.152, 2.4.1.-). Catalysed by 4-galactosyl-N-acetylglucosaminide 3-alpha-L-fucosyltransferase: 100697219, 100697405, 100703945, 100707879, 100708150, 100708772, fut9a, 106098049, 109204044, 109204126; galactoside alpha-1,3-fucosyltransferase 4: 100706777.
* Sialyl-3-paragloboside => 3',8'-LD1. CMP-N-acetylneuraminate + Sialyl-3-paragloboside <=> CMP + 3',8'-LD1 (R06032, EC 2.4.3.8). Catalysed by alpha-N-acetylneuraminate alpha-2,8-sialyltransferase (sialyltransferase 8A): st8sia1 (100695121).
* Sialyl-3-paragloboside => IV3NeuAc,III3Fuc-nLc4Cer. GDP-L-fucose + Sialyl-3-paragloboside <=> GDP + IV3NeuAc,III3Fuc-nLc4Cer (R06075, EC 2.4.1.-). Catalysed by galactoside alpha-1,3-fucosyltransferase 4: 100706777; galactoside alpha-1,3-fucosyltransferase 7: fut7 (100690516), fut7 (102082138).
* Sialyl-3-paragloboside => IV4GalNAcb-SPG ganglioside. Sialyl-3-paragloboside + UDP-N-acetyl-D-galactosamine <=> IV4GalNAcb-SPG ganglioside + UDP (R13169, EC 2.4.1.165). Catalysed by beta-1,4-N-acetylgalactosaminyltransferase 2: 100694685, 100694946, 100695216, 100695479, 100695743, 100696269, 102076897, 106097693, 109201126.
* nLc8Cer => (Gal)4 (Glc)1 (GlcNAc)3 (LFuc)1 (Cer)1. GDP-L-fucose + nLc8Cer <=> GDP + G00084 (R06039, EC 2.4.1.152, 2.4.1.-). Catalysed by 4-galactosyl-N-acetylglucosaminide 3-alpha-L-fucosyltransferase: 100697219, 100697405, 100703945, 100707879, 100708150, 100708772, fut9a, 106098049, 109204044, 109204126; galactoside alpha-1,3-fucosyltransferase 4: 100706777.
* (Gal)4 (Glc)1 (GlcNAc)3 (LFuc)1 (Cer)1 => (Gal)4 (Glc)1 (GlcNAc)3 (LFuc)2 (Cer)1. GDP-L-fucose + G00084 <=> GDP + G00085 (R06222, EC 2.4.1.152, 2.4.1.-). Catalysed by 4-galactosyl-N-acetylglucosaminide 3-alpha-L-fucosyltransferase: 100697219, 100697405, 100703945, 100707879, 100708150, 100708772, fut9a, 106098049, 109204044, 109204126; galactoside alpha-1,3-fucosyltransferase 4: 100706777.
* (Gal)4 (Glc)1 (GlcNAc)3 (LFuc)2 (Cer)1 => (Gal)4 (Glc)1 (GlcNAc)3 (LFuc)3 (Cer)1. GDP-L-fucose + G00085 <=> GDP + G00086 (R06224, EC 2.4.1.152, 2.4.1.-). Catalysed by 4-galactosyl-N-acetylglucosaminide 3-alpha-L-fucosyltransferase: 100697219, 100697405, 100703945, 100707879, 100708150, 100708772, fut9a, 106098049, 109204044, 109204126; galactoside alpha-1,3-fucosyltransferase 4: 100706777.

Modules complete in this genome:
* Glycosphingolipid biosynthesis, lacto-series, LacCer => Lc4Cer (M00070)
* Glycosphingolipid biosynthesis, neolacto-series, LacCer => nLc4Cer (M00071)
